Organism: Starkeya nomas. Proteins placed by automatic annotation (unreviewed entries).

Sub-pathway: L-homocysteine from S-adenosyl-L-homocysteine
Step 1 of 1: adenosylhomocysteinase (EC 3.13.2.1). Genes: ahcY (STARVERO_04128, A0A5S9Q684)
  S-adenosyl-L-homocysteine + H2O = L-homocysteine + adenosine [RHEA:21708]

Pathway: L-homocysteine biosynthesis (amino-acid biosynthesis) in Starkeya nomas.
